ecModel_batch_curated (Yeast-Species-GEMs, ec_Zygosaccharomyces_rouxii_GEM): Reactions with no subsystem (part 12 of 18)
Organism: Zygosaccharomyces rouxii
3297 reactions and 568 genes.

2077. phosphatidate (1-16:0, 2-16:1) transport, ER membrane-vacuolar membrane
   phosphatidate (1-16:0, 2-16:1) [endoplasmic reticulum membrane] => phosphatidate (1-16:0, 2-16:1) [vacuolar membrane]

2078. PA kinase (1-16:0, 2-16:1), vacuolar membrane
   phosphatidate (1-16:0, 2-16:1) + ATP => ADP + 1,2-diacylglycerol 3-diphosphate (1-16:0, 2-16:1)  (vacuolar membrane)

2079. PA kinase (1-16:0, 2-16:1), vacuolar membrane (reversible)
   ADP + 1,2-diacylglycerol 3-diphosphate (1-16:0, 2-16:1) => phosphatidate (1-16:0, 2-16:1) + ATP  (vacuolar membrane)

2080. phosphatidate (1-16:0, 2-16:1) transport, ER membrane-vacuolar membrane (reversible)
   phosphatidate (1-16:0, 2-16:1) [vacuolar membrane] => phosphatidate (1-16:0, 2-16:1) [endoplasmic reticulum membrane]

2081. phosphatidate (1-16:0, 2-16:1) [endoplasmic reticulum membrane] SLIME rxn
   phosphatidate (1-16:0, 2-16:1) [endoplasmic reticulum membrane] => 0.64487 phosphatidate backbone [endoplasmic reticulum membrane] + 0.256429 C16:0 chain [cytoplasm] + 0.254413 C16:1 chain [cytoplasm]
   Note: NOTES: pseudo-reaction part of the SLIMEr formalism (PR #112); units in mg/gDWh

2082. phosphatidate transport
   phosphatidate backbone [endoplasmic reticulum membrane] => phosphatidate backbone [cytoplasm]
   Note: NOTES: pseudo-reaction part of the SLIMEr formalism (PR #112); units in mg/gDWh

2083. phosphatidate (1-16:0, 2-16:1) transport, cell envelope-ER membrane (reversible)
   phosphatidate (1-16:0, 2-16:1) [endoplasmic reticulum membrane] => phosphatidate (1-16:0, 2-16:1) [cell envelope]

2084. phosphatidate (1-16:0, 2-16:1) transport, cell envelope-ER membrane
   phosphatidate (1-16:0, 2-16:1) [cell envelope] => phosphatidate (1-16:0, 2-16:1) [endoplasmic reticulum membrane]

2085. DGPP phosphatase (1-16:1, 2-16:1), Golgi membrane, EC 3.1.3.-, 3.1.3.4
   H2O + 1,2-diacylglycerol 3-diphosphate (1-16:1, 2-16:1) => phosphate + phosphatidate (1-16:1, 2-16:1) + H+  (Golgi membrane)
   Genes: C5DZ09_ZYGRC

2086. PA kinase (1-16:1, 2-16:1), Golgi membrane
   phosphatidate (1-16:1, 2-16:1) + ATP => ADP + 1,2-diacylglycerol 3-diphosphate (1-16:1, 2-16:1)  (Golgi membrane)

2087. PA kinase (1-16:1, 2-16:1), Golgi membrane (reversible)
   ADP + 1,2-diacylglycerol 3-diphosphate (1-16:1, 2-16:1) => phosphatidate (1-16:1, 2-16:1) + ATP  (Golgi membrane)

2088. phosphatidate (1-16:1, 2-16:1) transport, ER membrane-Golgi membrane (reversible)
   phosphatidate (1-16:1, 2-16:1) [Golgi membrane] => phosphatidate (1-16:1, 2-16:1) [endoplasmic reticulum membrane]

2089. phosphatidate (1-16:1, 2-16:1) transport, ER membrane-mitochondrial membrane
   phosphatidate (1-16:1, 2-16:1) [endoplasmic reticulum membrane] => phosphatidate (1-16:1, 2-16:1) [mitochondrial membrane]

2090. phosphatidate (1-16:1, 2-16:1) transport, ER membrane-mitochondrial membrane (reversible)
   phosphatidate (1-16:1, 2-16:1) [mitochondrial membrane] => phosphatidate (1-16:1, 2-16:1) [endoplasmic reticulum membrane]

2091. phosphatidate (1-16:1, 2-16:1) transport, ER membrane-Golgi membrane
   phosphatidate (1-16:1, 2-16:1) [endoplasmic reticulum membrane] => phosphatidate (1-16:1, 2-16:1) [Golgi membrane]

2092. phosphatidate (1-16:1, 2-16:1) transport, ER membrane-vacuolar membrane
   phosphatidate (1-16:1, 2-16:1) [endoplasmic reticulum membrane] => phosphatidate (1-16:1, 2-16:1) [vacuolar membrane]

2093. PA kinase (1-16:1, 2-16:1), vacuolar membrane
   phosphatidate (1-16:1, 2-16:1) + ATP => ADP + 1,2-diacylglycerol 3-diphosphate (1-16:1, 2-16:1)  (vacuolar membrane)

2094. PA kinase (1-16:1, 2-16:1), vacuolar membrane (reversible)
   ADP + 1,2-diacylglycerol 3-diphosphate (1-16:1, 2-16:1) => phosphatidate (1-16:1, 2-16:1) + ATP  (vacuolar membrane)

2095. phosphatidate (1-16:1, 2-16:1) transport, ER membrane-vacuolar membrane (reversible)
   phosphatidate (1-16:1, 2-16:1) [vacuolar membrane] => phosphatidate (1-16:1, 2-16:1) [endoplasmic reticulum membrane]

2096. phosphatidate (1-16:1, 2-16:1) [endoplasmic reticulum membrane] SLIME rxn
   phosphatidate (1-16:1, 2-16:1) [endoplasmic reticulum membrane] => 0.64487 phosphatidate backbone [endoplasmic reticulum membrane] + 0.508826 C16:1 chain [cytoplasm]
   Note: NOTES: pseudo-reaction part of the SLIMEr formalism (PR #112); units in mg/gDWh

2097. phosphatidate (1-16:1, 2-16:1) transport, cell envelope-ER membrane (reversible)
   phosphatidate (1-16:1, 2-16:1) [endoplasmic reticulum membrane] => phosphatidate (1-16:1, 2-16:1) [cell envelope]

2098. phosphatidate (1-16:1, 2-16:1) transport, cell envelope-ER membrane
   phosphatidate (1-16:1, 2-16:1) [cell envelope] => phosphatidate (1-16:1, 2-16:1) [endoplasmic reticulum membrane]

2099. DGPP phosphatase (1-18:0, 2-16:1), Golgi membrane, EC 3.1.3.-, 3.1.3.4
   H2O + 1,2-diacylglycerol 3-diphosphate (1-18:0, 2-16:1) => phosphate + phosphatidate (1-18:0, 2-16:1) + H+  (Golgi membrane)
   Genes: C5DZ09_ZYGRC

2100. PA kinase (1-18:0, 2-16:1), Golgi membrane
   phosphatidate (1-18:0, 2-16:1) + ATP => ADP + 1,2-diacylglycerol 3-diphosphate (1-18:0, 2-16:1)  (Golgi membrane)

2101. PA kinase (1-18:0, 2-16:1), Golgi membrane (reversible)
   ADP + 1,2-diacylglycerol 3-diphosphate (1-18:0, 2-16:1) => phosphatidate (1-18:0, 2-16:1) + ATP  (Golgi membrane)

2102. phosphatidate (1-18:0, 2-16:1) transport, ER membrane-Golgi membrane (reversible)
   phosphatidate (1-18:0, 2-16:1) [Golgi membrane] => phosphatidate (1-18:0, 2-16:1) [endoplasmic reticulum membrane]

2103. phosphatidate (1-18:0, 2-16:1) transport, ER membrane-mitochondrial membrane
   phosphatidate (1-18:0, 2-16:1) [endoplasmic reticulum membrane] => phosphatidate (1-18:0, 2-16:1) [mitochondrial membrane]

2104. phosphatidate (1-18:0, 2-16:1) transport, ER membrane-mitochondrial membrane (reversible)
   phosphatidate (1-18:0, 2-16:1) [mitochondrial membrane] => phosphatidate (1-18:0, 2-16:1) [endoplasmic reticulum membrane]

2105. phosphatidate (1-18:0, 2-16:1) transport, ER membrane-Golgi membrane
   phosphatidate (1-18:0, 2-16:1) [endoplasmic reticulum membrane] => phosphatidate (1-18:0, 2-16:1) [Golgi membrane]

2106. phosphatidate (1-18:0, 2-16:1) transport, ER membrane-vacuolar membrane
   phosphatidate (1-18:0, 2-16:1) [endoplasmic reticulum membrane] => phosphatidate (1-18:0, 2-16:1) [vacuolar membrane]

2107. PA kinase (1-18:0, 2-16:1), vacuolar membrane
   phosphatidate (1-18:0, 2-16:1) + ATP => ADP + 1,2-diacylglycerol 3-diphosphate (1-18:0, 2-16:1)  (vacuolar membrane)

2108. PA kinase (1-18:0, 2-16:1), vacuolar membrane (reversible)
   ADP + 1,2-diacylglycerol 3-diphosphate (1-18:0, 2-16:1) => phosphatidate (1-18:0, 2-16:1) + ATP  (vacuolar membrane)

2109. phosphatidate (1-18:0, 2-16:1) transport, ER membrane-vacuolar membrane (reversible)
   phosphatidate (1-18:0, 2-16:1) [vacuolar membrane] => phosphatidate (1-18:0, 2-16:1) [endoplasmic reticulum membrane]

2110. phosphatidate (1-18:0, 2-16:1) [endoplasmic reticulum membrane] SLIME rxn
   phosphatidate (1-18:0, 2-16:1) [endoplasmic reticulum membrane] => 0.67494 phosphatidate backbone [endoplasmic reticulum membrane] + 0.254413 C16:1 chain [cytoplasm] + 0.284483 C18:0 chain [cytoplasm]
   Note: NOTES: pseudo-reaction part of the SLIMEr formalism (PR #112); units in mg/gDWh

2111. phosphatidate (1-18:0, 2-16:1) transport, cell envelope-ER membrane (reversible)
   phosphatidate (1-18:0, 2-16:1) [endoplasmic reticulum membrane] => phosphatidate (1-18:0, 2-16:1) [cell envelope]

2112. phosphatidate (1-18:0, 2-16:1) transport, cell envelope-ER membrane
   phosphatidate (1-18:0, 2-16:1) [cell envelope] => phosphatidate (1-18:0, 2-16:1) [endoplasmic reticulum membrane]

2113. DGPP phosphatase (1-18:1, 2-16:1), Golgi membrane, EC 3.1.3.-, 3.1.3.4
   H2O + 1,2-diacylglycerol 3-diphosphate (1-18:1, 2-16:1) => phosphate + phosphatidate (1-18:1, 2-16:1) + H+  (Golgi membrane)
   Genes: C5DZ09_ZYGRC

2114. PA kinase (1-18:1, 2-16:1), Golgi membrane
   phosphatidate (1-18:1, 2-16:1) + ATP => ADP + 1,2-diacylglycerol 3-diphosphate (1-18:1, 2-16:1)  (Golgi membrane)

2115. PA kinase (1-18:1, 2-16:1), Golgi membrane (reversible)
   ADP + 1,2-diacylglycerol 3-diphosphate (1-18:1, 2-16:1) => phosphatidate (1-18:1, 2-16:1) + ATP  (Golgi membrane)

2116. phosphatidate (1-18:1, 2-16:1) transport, ER membrane-Golgi membrane (reversible)
   phosphatidate (1-18:1, 2-16:1) [Golgi membrane] => phosphatidate (1-18:1, 2-16:1) [endoplasmic reticulum membrane]

2117. phosphatidate (1-18:1, 2-16:1) transport, ER membrane-mitochondrial membrane
   phosphatidate (1-18:1, 2-16:1) [endoplasmic reticulum membrane] => phosphatidate (1-18:1, 2-16:1) [mitochondrial membrane]

2118. phosphatidate (1-18:1, 2-16:1) transport, ER membrane-mitochondrial membrane (reversible)
   phosphatidate (1-18:1, 2-16:1) [mitochondrial membrane] => phosphatidate (1-18:1, 2-16:1) [endoplasmic reticulum membrane]

2119. phosphatidate (1-18:1, 2-16:1) transport, ER membrane-Golgi membrane
   phosphatidate (1-18:1, 2-16:1) [endoplasmic reticulum membrane] => phosphatidate (1-18:1, 2-16:1) [Golgi membrane]

2120. phosphatidate (1-18:1, 2-16:1) transport, ER membrane-vacuolar membrane
   phosphatidate (1-18:1, 2-16:1) [endoplasmic reticulum membrane] => phosphatidate (1-18:1, 2-16:1) [vacuolar membrane]

2121. PA kinase (1-18:1, 2-16:1), vacuolar membrane
   phosphatidate (1-18:1, 2-16:1) + ATP => ADP + 1,2-diacylglycerol 3-diphosphate (1-18:1, 2-16:1)  (vacuolar membrane)

2122. PA kinase (1-18:1, 2-16:1), vacuolar membrane (reversible)
   ADP + 1,2-diacylglycerol 3-diphosphate (1-18:1, 2-16:1) => phosphatidate (1-18:1, 2-16:1) + ATP  (vacuolar membrane)

2123. phosphatidate (1-18:1, 2-16:1) transport, ER membrane-vacuolar membrane (reversible)
   phosphatidate (1-18:1, 2-16:1) [vacuolar membrane] => phosphatidate (1-18:1, 2-16:1) [endoplasmic reticulum membrane]

2124. phosphatidate (1-18:1, 2-16:1) [endoplasmic reticulum membrane] SLIME rxn
   phosphatidate (1-18:1, 2-16:1) [endoplasmic reticulum membrane] => 0.672924 phosphatidate backbone [endoplasmic reticulum membrane] + 0.254413 C16:1 chain [cytoplasm] + 0.282467 C18:1 chain [cytoplasm]
   Note: NOTES: pseudo-reaction part of the SLIMEr formalism (PR #112); units in mg/gDWh

2125. phosphatidate (1-18:1, 2-16:1) transport, cell envelope-ER membrane (reversible)
   phosphatidate (1-18:1, 2-16:1) [endoplasmic reticulum membrane] => phosphatidate (1-18:1, 2-16:1) [cell envelope]

2126. phosphatidate (1-18:1, 2-16:1) transport, cell envelope-ER membrane
   phosphatidate (1-18:1, 2-16:1) [cell envelope] => phosphatidate (1-18:1, 2-16:1) [endoplasmic reticulum membrane]

2127. DGPP phosphatase (1-16:0, 2-18:1), Golgi membrane, EC 3.1.3.-, 3.1.3.4
   H2O + 1,2-diacylglycerol 3-diphosphate (1-16:0, 2-18:1) => phosphate + phosphatidate (1-16:0, 2-18:1) + H+  (Golgi membrane)
   Genes: C5DZ09_ZYGRC

2128. PA kinase (1-16:0, 2-18:1), Golgi membrane
   phosphatidate (1-16:0, 2-18:1) + ATP => ADP + 1,2-diacylglycerol 3-diphosphate (1-16:0, 2-18:1)  (Golgi membrane)

2129. PA kinase (1-16:0, 2-18:1), Golgi membrane (reversible)
   ADP + 1,2-diacylglycerol 3-diphosphate (1-16:0, 2-18:1) => phosphatidate (1-16:0, 2-18:1) + ATP  (Golgi membrane)

2130. phosphatidate (1-16:0, 2-18:1) transport, ER membrane-Golgi membrane (reversible)
   phosphatidate (1-16:0, 2-18:1) [Golgi membrane] => phosphatidate (1-16:0, 2-18:1) [endoplasmic reticulum membrane]

2131. phosphatidate (1-16:0, 2-18:1) transport, ER membrane-mitochondrial membrane
   phosphatidate (1-16:0, 2-18:1) [endoplasmic reticulum membrane] => phosphatidate (1-16:0, 2-18:1) [mitochondrial membrane]

2132. phosphatidate (1-16:0, 2-18:1) transport, ER membrane-mitochondrial membrane (reversible)
   phosphatidate (1-16:0, 2-18:1) [mitochondrial membrane] => phosphatidate (1-16:0, 2-18:1) [endoplasmic reticulum membrane]

2133. phosphatidate (1-16:0, 2-18:1) transport, ER membrane-Golgi membrane
   phosphatidate (1-16:0, 2-18:1) [endoplasmic reticulum membrane] => phosphatidate (1-16:0, 2-18:1) [Golgi membrane]

2134. phosphatidate (1-16:0, 2-18:1) transport, ER membrane-vacuolar membrane
   phosphatidate (1-16:0, 2-18:1) [endoplasmic reticulum membrane] => phosphatidate (1-16:0, 2-18:1) [vacuolar membrane]

2135. PA kinase (1-16:0, 2-18:1), vacuolar membrane
   phosphatidate (1-16:0, 2-18:1) + ATP => ADP + 1,2-diacylglycerol 3-diphosphate (1-16:0, 2-18:1)  (vacuolar membrane)

2136. PA kinase (1-16:0, 2-18:1), vacuolar membrane (reversible)
   ADP + 1,2-diacylglycerol 3-diphosphate (1-16:0, 2-18:1) => phosphatidate (1-16:0, 2-18:1) + ATP  (vacuolar membrane)

2137. phosphatidate (1-16:0, 2-18:1) transport, ER membrane-vacuolar membrane (reversible)
   phosphatidate (1-16:0, 2-18:1) [vacuolar membrane] => phosphatidate (1-16:0, 2-18:1) [endoplasmic reticulum membrane]

2138. phosphatidate (1-16:0, 2-18:1) [endoplasmic reticulum membrane] SLIME rxn
   phosphatidate (1-16:0, 2-18:1) [endoplasmic reticulum membrane] => 0.67494 phosphatidate backbone [endoplasmic reticulum membrane] + 0.256429 C16:0 chain [cytoplasm] + 0.282467 C18:1 chain [cytoplasm]
   Note: NOTES: pseudo-reaction part of the SLIMEr formalism (PR #112); units in mg/gDWh

2139. phosphatidate (1-16:0, 2-18:1) transport, lipid particle-ER membrane (reversible)
   phosphatidate (1-16:0, 2-18:1) [endoplasmic reticulum membrane] => phosphatidate (1-16:0, 2-18:1) [lipid particle]

2140. phosphatidate (1-16:0, 2-18:1) transport, lipid particle-ER membrane
   phosphatidate (1-16:0, 2-18:1) [lipid particle] => phosphatidate (1-16:0, 2-18:1) [endoplasmic reticulum membrane]

2141. phosphatidate (1-16:0, 2-18:1) transport, cell envelope-ER membrane (reversible)
   phosphatidate (1-16:0, 2-18:1) [endoplasmic reticulum membrane] => phosphatidate (1-16:0, 2-18:1) [cell envelope]

2142. phosphatidate (1-16:0, 2-18:1) transport, cell envelope-ER membrane
   phosphatidate (1-16:0, 2-18:1) [cell envelope] => phosphatidate (1-16:0, 2-18:1) [endoplasmic reticulum membrane]

2143. DGPP phosphatase (1-16:1, 2-18:1), Golgi membrane, EC 3.1.3.-, 3.1.3.4
   H2O + 1,2-diacylglycerol 3-diphosphate (1-16:1, 2-18:1) => phosphate + phosphatidate (1-16:1, 2-18:1) + H+  (Golgi membrane)
   Genes: C5DZ09_ZYGRC

2144. PA kinase (1-16:1, 2-18:1), Golgi membrane
   phosphatidate (1-16:1, 2-18:1) + ATP => ADP + 1,2-diacylglycerol 3-diphosphate (1-16:1, 2-18:1)  (Golgi membrane)

2145. PA kinase (1-16:1, 2-18:1), Golgi membrane (reversible)
   ADP + 1,2-diacylglycerol 3-diphosphate (1-16:1, 2-18:1) => phosphatidate (1-16:1, 2-18:1) + ATP  (Golgi membrane)

2146. phosphatidate (1-16:1, 2-18:1) transport, ER membrane-Golgi membrane (reversible)
   phosphatidate (1-16:1, 2-18:1) [Golgi membrane] => phosphatidate (1-16:1, 2-18:1) [endoplasmic reticulum membrane]

2147. phosphatidate (1-16:1, 2-18:1) transport, ER membrane-mitochondrial membrane
   phosphatidate (1-16:1, 2-18:1) [endoplasmic reticulum membrane] => phosphatidate (1-16:1, 2-18:1) [mitochondrial membrane]

2148. phosphatidate (1-16:1, 2-18:1) transport, ER membrane-mitochondrial membrane (reversible)
   phosphatidate (1-16:1, 2-18:1) [mitochondrial membrane] => phosphatidate (1-16:1, 2-18:1) [endoplasmic reticulum membrane]

2149. phosphatidate (1-16:1, 2-18:1) transport, ER membrane-Golgi membrane
   phosphatidate (1-16:1, 2-18:1) [endoplasmic reticulum membrane] => phosphatidate (1-16:1, 2-18:1) [Golgi membrane]

2150. phosphatidate (1-16:1, 2-18:1) transport, ER membrane-vacuolar membrane
   phosphatidate (1-16:1, 2-18:1) [endoplasmic reticulum membrane] => phosphatidate (1-16:1, 2-18:1) [vacuolar membrane]

2151. PA kinase (1-16:1, 2-18:1), vacuolar membrane
   phosphatidate (1-16:1, 2-18:1) + ATP => ADP + 1,2-diacylglycerol 3-diphosphate (1-16:1, 2-18:1)  (vacuolar membrane)

2152. PA kinase (1-16:1, 2-18:1), vacuolar membrane (reversible)
   ADP + 1,2-diacylglycerol 3-diphosphate (1-16:1, 2-18:1) => phosphatidate (1-16:1, 2-18:1) + ATP  (vacuolar membrane)

2153. phosphatidate (1-16:1, 2-18:1) transport, ER membrane-vacuolar membrane (reversible)
   phosphatidate (1-16:1, 2-18:1) [vacuolar membrane] => phosphatidate (1-16:1, 2-18:1) [endoplasmic reticulum membrane]

2154. phosphatidate (1-16:1, 2-18:1) [endoplasmic reticulum membrane] SLIME rxn
   phosphatidate (1-16:1, 2-18:1) [endoplasmic reticulum membrane] => 0.672924 phosphatidate backbone [endoplasmic reticulum membrane] + 0.254413 C16:1 chain [cytoplasm] + 0.282467 C18:1 chain [cytoplasm]
   Note: NOTES: pseudo-reaction part of the SLIMEr formalism (PR #112); units in mg/gDWh

2155. phosphatidate (1-16:1, 2-18:1) transport, lipid particle-ER membrane (reversible)
   phosphatidate (1-16:1, 2-18:1) [endoplasmic reticulum membrane] => phosphatidate (1-16:1, 2-18:1) [lipid particle]

2156. phosphatidate (1-16:1, 2-18:1) transport, lipid particle-ER membrane
   phosphatidate (1-16:1, 2-18:1) [lipid particle] => phosphatidate (1-16:1, 2-18:1) [endoplasmic reticulum membrane]

2157. phosphatidate (1-16:1, 2-18:1) transport, cell envelope-ER membrane (reversible)
   phosphatidate (1-16:1, 2-18:1) [endoplasmic reticulum membrane] => phosphatidate (1-16:1, 2-18:1) [cell envelope]

2158. phosphatidate (1-16:1, 2-18:1) transport, cell envelope-ER membrane
   phosphatidate (1-16:1, 2-18:1) [cell envelope] => phosphatidate (1-16:1, 2-18:1) [endoplasmic reticulum membrane]

2159. DGPP phosphatase (1-18:0, 2-18:1), Golgi membrane, EC 3.1.3.-, 3.1.3.4
   H2O + 1,2-diacylglycerol 3-diphosphate (1-18:0, 2-18:1) => phosphate + phosphatidate (1-18:0, 2-18:1) + H+  (Golgi membrane)
   Genes: C5DZ09_ZYGRC

2160. PA kinase (1-18:0, 2-18:1), Golgi membrane
   phosphatidate (1-18:0, 2-18:1) + ATP => ADP + 1,2-diacylglycerol 3-diphosphate (1-18:0, 2-18:1)  (Golgi membrane)

2161. PA kinase (1-18:0, 2-18:1), Golgi membrane (reversible)
   ADP + 1,2-diacylglycerol 3-diphosphate (1-18:0, 2-18:1) => phosphatidate (1-18:0, 2-18:1) + ATP  (Golgi membrane)

2162. phosphatidate (1-18:0, 2-18:1) transport, ER membrane-Golgi membrane (reversible)
   phosphatidate (1-18:0, 2-18:1) [Golgi membrane] => phosphatidate (1-18:0, 2-18:1) [endoplasmic reticulum membrane]

2163. phosphatidate (1-18:0, 2-18:1) transport, ER membrane-Golgi membrane
   phosphatidate (1-18:0, 2-18:1) [endoplasmic reticulum membrane] => phosphatidate (1-18:0, 2-18:1) [Golgi membrane]

2164. phosphatidate (1-18:0, 2-18:1) transport, ER membrane-vacuolar membrane
   phosphatidate (1-18:0, 2-18:1) [endoplasmic reticulum membrane] => phosphatidate (1-18:0, 2-18:1) [vacuolar membrane]

2165. PA kinase (1-18:0, 2-18:1), vacuolar membrane
   phosphatidate (1-18:0, 2-18:1) + ATP => ADP + 1,2-diacylglycerol 3-diphosphate (1-18:0, 2-18:1)  (vacuolar membrane)

2166. PA kinase (1-18:0, 2-18:1), vacuolar membrane (reversible)
   ADP + 1,2-diacylglycerol 3-diphosphate (1-18:0, 2-18:1) => phosphatidate (1-18:0, 2-18:1) + ATP  (vacuolar membrane)

2167. phosphatidate (1-18:0, 2-18:1) transport, ER membrane-vacuolar membrane (reversible)
   phosphatidate (1-18:0, 2-18:1) [vacuolar membrane] => phosphatidate (1-18:0, 2-18:1) [endoplasmic reticulum membrane]

2168. phosphatidate (1-18:0, 2-18:1) [endoplasmic reticulum membrane] SLIME rxn
   phosphatidate (1-18:0, 2-18:1) [endoplasmic reticulum membrane] => 0.702993 phosphatidate backbone [endoplasmic reticulum membrane] + 0.284483 C18:0 chain [cytoplasm] + 0.282467 C18:1 chain [cytoplasm]
   Note: NOTES: pseudo-reaction part of the SLIMEr formalism (PR #112); units in mg/gDWh

2169. phosphatidate (1-18:0, 2-18:1) transport, lipid particle-ER membrane (reversible)
   phosphatidate (1-18:0, 2-18:1) [endoplasmic reticulum membrane] => phosphatidate (1-18:0, 2-18:1) [lipid particle]

2170. phosphatidate (1-18:0, 2-18:1) transport, lipid particle-ER membrane
   phosphatidate (1-18:0, 2-18:1) [lipid particle] => phosphatidate (1-18:0, 2-18:1) [endoplasmic reticulum membrane]

2171. phosphatidate (1-18:0, 2-18:1) transport, cell envelope-ER membrane (reversible)
   phosphatidate (1-18:0, 2-18:1) [endoplasmic reticulum membrane] => phosphatidate (1-18:0, 2-18:1) [cell envelope]

2172. phosphatidate (1-18:0, 2-18:1) transport, cell envelope-ER membrane
   phosphatidate (1-18:0, 2-18:1) [cell envelope] => phosphatidate (1-18:0, 2-18:1) [endoplasmic reticulum membrane]

2173. DGPP phosphatase (1-18:1, 2-18:1), Golgi membrane, EC 3.1.3.-, 3.1.3.4
   H2O + 1,2-diacylglycerol 3-diphosphate (1-18:1, 2-18:1) => phosphate + phosphatidate (1-18:1, 2-18:1) + H+  (Golgi membrane)
   Genes: C5DZ09_ZYGRC

2174. PA kinase (1-18:1, 2-18:1), Golgi membrane
   phosphatidate (1-18:1, 2-18:1) + ATP => ADP + 1,2-diacylglycerol 3-diphosphate (1-18:1, 2-18:1)  (Golgi membrane)

2175. PA kinase (1-18:1, 2-18:1), Golgi membrane (reversible)
   ADP + 1,2-diacylglycerol 3-diphosphate (1-18:1, 2-18:1) => phosphatidate (1-18:1, 2-18:1) + ATP  (Golgi membrane)

2176. phosphatidate (1-18:1, 2-18:1) transport, ER membrane-Golgi membrane (reversible)
   phosphatidate (1-18:1, 2-18:1) [Golgi membrane] => phosphatidate (1-18:1, 2-18:1) [endoplasmic reticulum membrane]

2177. phosphatidate (1-18:1, 2-18:1) transport, ER membrane-Golgi membrane
   phosphatidate (1-18:1, 2-18:1) [endoplasmic reticulum membrane] => phosphatidate (1-18:1, 2-18:1) [Golgi membrane]

2178. phosphatidate (1-18:1, 2-18:1) transport, ER membrane-vacuolar membrane
   phosphatidate (1-18:1, 2-18:1) [endoplasmic reticulum membrane] => phosphatidate (1-18:1, 2-18:1) [vacuolar membrane]

2179. PA kinase (1-18:1, 2-18:1), vacuolar membrane
   phosphatidate (1-18:1, 2-18:1) + ATP => ADP + 1,2-diacylglycerol 3-diphosphate (1-18:1, 2-18:1)  (vacuolar membrane)

2180. PA kinase (1-18:1, 2-18:1), vacuolar membrane (reversible)
   ADP + 1,2-diacylglycerol 3-diphosphate (1-18:1, 2-18:1) => phosphatidate (1-18:1, 2-18:1) + ATP  (vacuolar membrane)

2181. phosphatidate (1-18:1, 2-18:1) transport, ER membrane-vacuolar membrane (reversible)
   phosphatidate (1-18:1, 2-18:1) [vacuolar membrane] => phosphatidate (1-18:1, 2-18:1) [endoplasmic reticulum membrane]

2182. phosphatidate (1-18:1, 2-18:1) [endoplasmic reticulum membrane] SLIME rxn
   phosphatidate (1-18:1, 2-18:1) [endoplasmic reticulum membrane] => 0.700978 phosphatidate backbone [endoplasmic reticulum membrane] + 0.564934 C18:1 chain [cytoplasm]
   Note: NOTES: pseudo-reaction part of the SLIMEr formalism (PR #112); units in mg/gDWh

2183. phosphatidate (1-18:1, 2-18:1) transport, lipid particle-ER membrane (reversible)
   phosphatidate (1-18:1, 2-18:1) [endoplasmic reticulum membrane] => phosphatidate (1-18:1, 2-18:1) [lipid particle]

2184. phosphatidate (1-18:1, 2-18:1) transport, lipid particle-ER membrane
   phosphatidate (1-18:1, 2-18:1) [lipid particle] => phosphatidate (1-18:1, 2-18:1) [endoplasmic reticulum membrane]

2185. phosphatidate (1-18:1, 2-18:1) transport, cell envelope-ER membrane (reversible)
   phosphatidate (1-18:1, 2-18:1) [endoplasmic reticulum membrane] => phosphatidate (1-18:1, 2-18:1) [cell envelope]

2186. phosphatidate (1-18:1, 2-18:1) transport, cell envelope-ER membrane
   phosphatidate (1-18:1, 2-18:1) [cell envelope] => phosphatidate (1-18:1, 2-18:1) [endoplasmic reticulum membrane]

2187. episteryl ester hydrolase (16:1), lipid particle, EC 3.1.1.13
   H2O + episteryl palmitoleate => H+ + palmitoleate + episterol  (lipid particle)
   Genes: ZYRO0B10472g [C5DRR0_ZYGRC]

2188. hexadecenoate (n-C16:1) transport, cytoplasm-lipid particle (reversible)
   palmitoleate [lipid particle] => palmitoleate [cytoplasm]

2189. palmitoleate [cytoplasm] SLIME rxn
   palmitoleate => 0.253405 fatty acid backbone + 0.254413 C16:1 chain  (cytoplasm)
   Note: NOTES: pseudo-reaction part of the SLIMEr formalism (PR #112); units in mg/gDWh

2190. fatty acid transport
   palmitoleate [cytoplasm] => palmitoleate [peroxisome]

2191. fatty acid transport (reversible)
   palmitoleate [peroxisome] => palmitoleate [cytoplasm]

2192. palmitoleate transport, cytoplasm-ER membrane
   palmitoleate [cytoplasm] => palmitoleate [endoplasmic reticulum membrane]

2193. palmitoleate transport, cytoplasm-ER membrane (reversible)
   palmitoleate [endoplasmic reticulum membrane] => palmitoleate [cytoplasm]

2194. hexadecenoate (n-C16:1) transport, cytoplasm-lipid particle
   palmitoleate [cytoplasm] => palmitoleate [lipid particle]

2195. hexadecenoate (n-C16:1) transport (reversible)
   palmitoleate [cytoplasm] => palmitoleate [extracellular]

2196. hexadecenoate (n-C16:1) transport
   palmitoleate [extracellular] => palmitoleate [cytoplasm]

2197. palmitoleate transport, cell envelope-cytoplasm (reversible)
   palmitoleate [cytoplasm] => palmitoleate [cell envelope]

2198. palmitoleate transport, cell envelope-cytoplasm
   palmitoleate [cell envelope] => palmitoleate [cytoplasm]

2199. episterol transport, ER membrane-lipid particle (reversible)
   episterol [lipid particle] => episterol [endoplasmic reticulum membrane]

2200. episterol transport, ER membrane-lipid particle
   episterol [endoplasmic reticulum membrane] => episterol [lipid particle]

2201. episterol transport, cytoplasm-ER membrane (reversible)
   episterol [endoplasmic reticulum membrane] => episterol [cytoplasm]

2202. episterol transport, cytoplasm-ER membrane
   episterol [cytoplasm] => episterol [endoplasmic reticulum membrane]

2203. episterol transport (reversible)
   episterol [cytoplasm] => episterol [extracellular]
   Genes: ZYRO0D11880g [C5DW48_ZYGRC] or C5DXZ0_ZYGRC or ZYRO0D17710g [C5DWU8_ZYGRC] or ZYRO0B14762g [C5DS87_ZYGRC] or C5DXZ0_ZYGRC or ZYRO0A04114g [C5DPK6_ZYGRC]

2204. episterol transport
   episterol [extracellular] => episterol [cytoplasm]
   Genes: ZYRO0D11880g [C5DW48_ZYGRC] or C5DXZ0_ZYGRC or ZYRO0D17710g [C5DWU8_ZYGRC] or ZYRO0B14762g [C5DS87_ZYGRC] or C5DXZ0_ZYGRC or ZYRO0A04114g [C5DPK6_ZYGRC]

2205. episteryl ester hydrolase (18:1), lipid particle, EC 3.1.1.13
   H2O + episteryl oleate => H+ + oleate + episterol  (lipid particle)
   Genes: ZYRO0B10472g [C5DRR0_ZYGRC]

2206. octadecenoate (n-C18:1) transport, cytoplasm-lipid particle (reversible)
   oleate [lipid particle] => oleate [cytoplasm]

2207. oleate [cytoplasm] SLIME rxn
   oleate => 0.281459 fatty acid backbone + 0.282467 C18:1 chain  (cytoplasm)
   Note: NOTES: pseudo-reaction part of the SLIMEr formalism (PR #112); units in mg/gDWh

2208. octadecenoate (n-C18:1) transport, cytoplasm-peroxisome
   oleate [cytoplasm] => oleate [peroxisome]
   Genes: C5DS25_ZYGRC and C5DXQ8_ZYGRC

2209. octadecenoate (n-C18:1) transport, cytoplasm-peroxisome (reversible)
   oleate [peroxisome] => oleate [cytoplasm]
   Genes: C5DS25_ZYGRC and C5DXQ8_ZYGRC

2210. oleate transport, cytoplasm-ER membrane
   oleate [cytoplasm] => oleate [endoplasmic reticulum membrane]

2211. oleate transport, cytoplasm-ER membrane (reversible)
   oleate [endoplasmic reticulum membrane] => oleate [cytoplasm]

2212. octadecenoate (n-C18:1) transport, cytoplasm-lipid particle
   oleate [cytoplasm] => oleate [lipid particle]

2213. oleate transport
   oleate [cytoplasm] => oleate [mitochondrion]
   Note: NOTES: added after Gapfilling (PR #185); MNXR99110

2214. oleate transport (reversible)
   oleate [mitochondrion] => oleate [cytoplasm]
   Note: NOTES: added after Gapfilling (PR #185); MNXR99110

2215. octadecenoate (n-C18:1) transport (reversible)
   oleate [cytoplasm] => oleate [extracellular]

2216. octadecenoate (n-C18:1) transport
   oleate [extracellular] => oleate [cytoplasm]

2217. oleate transport, cell envelope-cytoplasm (reversible)
   oleate [cytoplasm] => oleate [cell envelope]

2218. oleate transport, cell envelope-cytoplasm
   oleate [cell envelope] => oleate [cytoplasm]

2219. fecosteryl ester hydrolase (16:1), lipid particle, EC 3.1.1.13
   H2O + fecosteryl palmitoleate => fecosterol + H+ + palmitoleate  (lipid particle)
   Genes: ZYRO0B10472g [C5DRR0_ZYGRC]

2220. fecosterol transport, ER membrane-lipid particle (reversible)
   fecosterol [lipid particle] => fecosterol [endoplasmic reticulum membrane]

2221. fecosterol transport, ER membrane-lipid particle
   fecosterol [endoplasmic reticulum membrane] => fecosterol [lipid particle]

2222. fecosterol transport, cytoplasm-ER membrane (reversible)
   fecosterol [endoplasmic reticulum membrane] => fecosterol [cytoplasm]

2223. fecosterol transport, cytoplasm-ER membrane
   fecosterol [cytoplasm] => fecosterol [endoplasmic reticulum membrane]

2224. fecosterol transport (reversible)
   fecosterol [cytoplasm] => fecosterol [extracellular]
   Genes: ZYRO0D11880g [C5DW48_ZYGRC] or C5DXZ0_ZYGRC or ZYRO0D17710g [C5DWU8_ZYGRC] or ZYRO0B14762g [C5DS87_ZYGRC] or C5DXZ0_ZYGRC or ZYRO0A04114g [C5DPK6_ZYGRC]

2225. fecosterol transport
   fecosterol [extracellular] => fecosterol [cytoplasm]
   Genes: ZYRO0D11880g [C5DW48_ZYGRC] or C5DXZ0_ZYGRC or ZYRO0D17710g [C5DWU8_ZYGRC] or ZYRO0B14762g [C5DS87_ZYGRC] or C5DXZ0_ZYGRC or ZYRO0A04114g [C5DPK6_ZYGRC]

2226. fecosterol transport (reversible)
   fecosterol [cytoplasm] => fecosterol [cell envelope]
   Genes: ZYRO0D11880g [C5DW48_ZYGRC] or C5DXZ0_ZYGRC or ZYRO0D17710g [C5DWU8_ZYGRC] or ZYRO0B14762g [C5DS87_ZYGRC] or C5DXZ0_ZYGRC or ZYRO0A04114g [C5DPK6_ZYGRC]

2227. fecosterol transport
   fecosterol [cell envelope] => fecosterol [cytoplasm]
   Genes: ZYRO0D11880g [C5DW48_ZYGRC] or C5DXZ0_ZYGRC or ZYRO0D17710g [C5DWU8_ZYGRC] or ZYRO0B14762g [C5DS87_ZYGRC] or C5DXZ0_ZYGRC or ZYRO0A04114g [C5DPK6_ZYGRC]

2228. fecosteryl ester hydrolase (18:1), lipid particle, EC 3.1.1.13
   H2O + fecosteryl oleate => fecosterol + H+ + oleate  (lipid particle)
   Genes: ZYRO0B10472g [C5DRR0_ZYGRC]

2229. lanosteryl ester hydrolase (16:1), lipid particle, EC 3.1.1.13
   H2O + lanosteryl palmitoleate => H+ + palmitoleate + lanosterol  (lipid particle)
   Genes: ZYRO0B10472g [C5DRR0_ZYGRC]

2230. lanosterol transport, ER membrane-lipid particle (reversible)
   lanosterol [lipid particle] => lanosterol [endoplasmic reticulum membrane]

2231. lanosterol transport, ER membrane-lipid particle
   lanosterol [endoplasmic reticulum membrane] => lanosterol [lipid particle]

2232. lanosterol transport, cytoplasm-ER membrane (reversible)
   lanosterol [endoplasmic reticulum membrane] => lanosterol [cytoplasm]

2233. lanosterol transport, cytoplasm-ER membrane
   lanosterol [cytoplasm] => lanosterol [endoplasmic reticulum membrane]

2234. lanosterol transport (reversible)
   lanosterol [cytoplasm] => lanosterol [extracellular]
   Genes: ZYRO0D11880g [C5DW48_ZYGRC] or C5DXZ0_ZYGRC or ZYRO0D17710g [C5DWU8_ZYGRC] or ZYRO0B14762g [C5DS87_ZYGRC] or C5DXZ0_ZYGRC or ZYRO0A04114g [C5DPK6_ZYGRC]

2235. lanosterol transport
   lanosterol [extracellular] => lanosterol [cytoplasm]
   Genes: ZYRO0D11880g [C5DW48_ZYGRC] or C5DXZ0_ZYGRC or ZYRO0D17710g [C5DWU8_ZYGRC] or ZYRO0B14762g [C5DS87_ZYGRC] or C5DXZ0_ZYGRC or ZYRO0A04114g [C5DPK6_ZYGRC]

2236. lanosteryl ester hydrolase (18:1), lipid particle, EC 3.1.1.13
   H2O + lanosteryl oleate => H+ + oleate + lanosterol  (lipid particle)
   Genes: ZYRO0B10472g [C5DRR0_ZYGRC]

2237. zymosteryl ester hydrolase (16:1), lipid particle, EC 3.1.1.13
   H2O + zymosteryl palmitoleate => H+ + zymosterol + palmitoleate  (lipid particle)
   Genes: ZYRO0B10472g [C5DRR0_ZYGRC]

2238. zymosteryl ester hydrolase (18:1), lipid particle, EC 3.1.1.13
   H2O + zymosteryl oleate => H+ + zymosterol + oleate  (lipid particle)
   Genes: ZYRO0B10472g [C5DRR0_ZYGRC]

2239. zymosteryl ester hydrolase (16:1), cell envelope, EC 3.1.1.13
   H2O + zymosteryl palmitoleate => H+ + zymosterol + palmitoleate  (cell envelope)
   Genes: ZYRO0B10472g [C5DRR0_ZYGRC]

2240. zymosteryl ester hydrolase (18:1), cell envelope, EC 3.1.1.13
   H2O + zymosteryl oleate => H+ + zymosterol + oleate  (cell envelope)
   Genes: ZYRO0B10472g [C5DRR0_ZYGRC]

2241. (R)-mevalonate transport
   (R)-mevalonate [extracellular] => (R)-mevalonate [cytoplasm]

2242. (R)-mevalonate transport (reversible)
   (R)-mevalonate [cytoplasm] => (R)-mevalonate [extracellular]

2243. (R,R)-butanediol transport
   (R,R)-2,3-butanediol [cytoplasm] => (R,R)-2,3-butanediol [extracellular]

2244. (R,R)-butanediol transport (reversible)
   (R,R)-2,3-butanediol [extracellular] => (R,R)-2,3-butanediol [cytoplasm]

2245. 5-formyltetrahydrofolic acid transport
   5-formyltetrahydrofolic acid [extracellular] => 5-formyltetrahydrofolic acid [cytoplasm]

2246. 5-formyltetrahydrofolate:10-formyltetrahydrofolate isomerase
   5-formyltetrahydrofolic acid + ATP + H2O => 10-formyl-THF + ADP + H+ + phosphate  (cytoplasm)
   Genes: C5E1Q2_ZYGRC

2247. 5-formyltetrahydrofolic acid transport (reversible)
   5-formyltetrahydrofolic acid [cytoplasm] => 5-formyltetrahydrofolic acid [extracellular]

2248. choline transport
   choline [extracellular] + H+ [extracellular] => choline [cytoplasm] + H+ [cytoplasm]
   Genes: C5E003_ZYGRC

2249. Protein PNS1 (pH nine-sensitive protein 1)
   choline [cytoplasm] => choline [extracellular]
   Genes: C5DW50_ZYGRC
   Note: NOTES: added after new annotation (PR #142)

2250. Protein PNS1 (pH nine-sensitive protein 1) (reversible)
   choline [extracellular] => choline [cytoplasm]
   Genes: C5DW50_ZYGRC
   Note: NOTES: added after new annotation (PR #142)

2251. choline transport (reversible)
   choline [cytoplasm] => choline [cell envelope]
   Genes: C5E003_ZYGRC or C5DW50_ZYGRC

2252. choline transport
   choline [cell envelope] => choline [cytoplasm]
   Genes: C5E003_ZYGRC or C5DW50_ZYGRC

2253. CTP transport
   CMP [mitochondrion] + CTP [cytoplasm] + H+ [cytoplasm] => CMP [cytoplasm] + CTP [mitochondrion] + H+ [mitochondrion]
   Genes: C5DP06_ZYGRC

2254. CTP transport, mitochondrion-mitochondrial membrane
   CTP [mitochondrion] => CTP [mitochondrial membrane]
   Genes: C5DP06_ZYGRC

2255. CTP transport, mitochondrion-mitochondrial membrane (reversible)
   CTP [mitochondrial membrane] => CTP [mitochondrion]
   Genes: C5DP06_ZYGRC

2256. CTP:phosphatidate cytidyltransferase, EC 2.7.7.41
   CTP + phosphatidate => diphosphate + H+ + CDP-diacylglycerol  (mitochondrion)
   Genes: C5DYX8_ZYGRC
   Note: NOTES: added after new annotation (PR #142)

2257. CTP:phosphatidate cytidyltransferase (reversible), EC 2.7.7.41
   diphosphate + H+ + CDP-diacylglycerol => CTP + phosphatidate  (mitochondrion)
   Genes: C5DYX8_ZYGRC
   Note: NOTES: added after new annotation (PR #142)

2258. CTP/CMP antiport
   CMP [mitochondrion] + CTP [cytoplasm] + 2 H+ [cytoplasm] => CMP [cytoplasm] + CTP [mitochondrion] + 2 H+ [mitochondrion]
   Genes: C5DP06_ZYGRC

2259. ergosterol transport
   ergosterol [extracellular] => ergosterol [cytoplasm]
   Genes: ZYRO0D11880g [C5DW48_ZYGRC] or C5DXZ0_ZYGRC or ZYRO0D17710g [C5DWU8_ZYGRC] or ZYRO0B14762g [C5DS87_ZYGRC] or C5DXZ0_ZYGRC or ZYRO0A04114g [C5DPK6_ZYGRC]

2260. ergosterol transport
   ergosterol [cytoplasm] => ergosterol [lipid particle]

2261. ergosterol transport (reversible)
   ergosterol [lipid particle] => ergosterol [cytoplasm]

2262. ergosterol transport
   ergosterol [cytoplasm] => ergosterol [cell envelope]
   Genes: ZYRO0D11880g [C5DW48_ZYGRC] or C5DXZ0_ZYGRC or ZYRO0D17710g [C5DWU8_ZYGRC] or ZYRO0B14762g [C5DS87_ZYGRC] or C5DXZ0_ZYGRC or ZYRO0A04114g [C5DPK6_ZYGRC]

2263. ergosterol transport
   ergosterol [cell envelope] => ergosterol [cytoplasm]
   Genes: ZYRO0D11880g [C5DW48_ZYGRC] or C5DXZ0_ZYGRC or ZYRO0D17710g [C5DWU8_ZYGRC] or ZYRO0B14762g [C5DS87_ZYGRC] or C5DXZ0_ZYGRC or ZYRO0A04114g [C5DPK6_ZYGRC]

2264. ergosterol transport, cytoplasm-ER membrane
   ergosterol [cytoplasm] => ergosterol [endoplasmic reticulum membrane]

2265. ergosterol transport, cytoplasm-ER membrane (reversible)
   ergosterol [endoplasmic reticulum membrane] => ergosterol [cytoplasm]

2266. ergosterol transport (reversible)
   ergosterol [cytoplasm] => ergosterol [extracellular]
   Genes: ZYRO0D11880g [C5DW48_ZYGRC] or C5DXZ0_ZYGRC or ZYRO0D17710g [C5DWU8_ZYGRC] or ZYRO0B14762g [C5DS87_ZYGRC] or C5DXZ0_ZYGRC or ZYRO0A04114g [C5DPK6_ZYGRC]

2267. ergosterol transport (reversible)
   ergosterol [cytoplasm] => ergosterol [endoplasmic reticulum]

2268. ergosterol transport
   ergosterol [endoplasmic reticulum] => ergosterol [cytoplasm]

2269. ergosterol transport, ER-ER membrane
   ergosterol [endoplasmic reticulum] => ergosterol [endoplasmic reticulum membrane]

2270. ergosterol transport, ER-ER membrane (reversible)
   ergosterol [endoplasmic reticulum membrane] => ergosterol [endoplasmic reticulum]

2271. ethanolamine transport
   ethanolamine [extracellular] => ethanolamine [cytoplasm]
   Genes: C5E003_ZYGRC

2272. ethanolamine transport (reversible)
   ethanolamine [cytoplasm] => ethanolamine [extracellular]
   Genes: C5E003_ZYGRC

2273. folic acid transport
   folate [extracellular] => folate [cytoplasm]

2274. folic acid transport (reversible)
   folate [cytoplasm] => folate [extracellular]

2275. glycerol transport
   glycerol [extracellular] + H+ [extracellular] => glycerol [cytoplasm] + H+ [cytoplasm]
   Genes: ZYRO0E01210g [C5E3Y3_ZYGRC] or C5DZY9_ZYGRC